AGORA2 Collinsella aerofaciens ERR1022416: Terpenoid backbone biosynthesis
Organism: Collinsella aerofaciens ERR1022416
13 reactions and 7 genes.

reaction | equation | compartment | EC | gene rule | PMID
DXPS: 1-deoxy-D-xylulose 5-phosphate synthase | Glyceraldehyde 3-phosphate + H+ + Pyruvate => CO2 + 1-deoxy-D-xylulose 5-phosphate | cytosol | 4.1.3.37 | ERR1022416.contigs.RAST.CDS.275 | -
DXPRIr: 1-deoxy-D-xylulose reductoisomerase, reversible | 1-deoxy-D-xylulose 5-phosphate + H+ + NADPH <=> 2-C-methyl-D-erythritol 4-phosphate + NADP+ | cytosol | 1.1.1.267 | ERR1022416.contigs.RAST.CDS.1867 | -
MEPCT: 2-C-methyl-D-erythritol 4-phosphate cytidylyltransferase | 2-C-methyl-D-erythritol 4-phosphate + CTP + H+ => 4-(cytidine 5-diphospho)-2-C-methyl-D-erythritol + Diphosphate | cytosol | 2.7.7.60 | ERR1022416.contigs.RAST.CDS.1214 | -
CDPMEK: 4-(cytidine 5-diphospho)-2-C-methyl-D-erythritol kinase | 4-(cytidine 5-diphospho)-2-C-methyl-D-erythritol + ATP => 2-phospho-4-(cytidine 5-diphospho)-2-C-methyl-D-erythritol + ADP + H+ | cytosol | 2.7.1.148 | ERR1022416.contigs.RAST.CDS.497 | -
MECDPS: 2-C-methyl-D-erythritol 2,4-cyclodiphosphate synthase | 2-phospho-4-(cytidine 5-diphospho)-2-C-methyl-D-erythritol => 2-C-methyl-D-erythritol 2,4-cyclodiphosphate + CMP | cytosol | 4.6.1.12 | ERR1022416.contigs.RAST.CDS.1215 | -
MECDPDH2: 2C-methyl-D-erythritol 2,4 cyclodiphosphate dehydratase | 2-C-methyl-D-erythritol 2,4-cyclodiphosphate + NADH => 1-hydroxy-2-methyl-2-(E)-butenyl 4-diphosphate + H2O + NAD+ | cytosol | 1.17.7.1 | ERR1022416.contigs.RAST.CDS.1865 | -
DMPPS: 1-hydroxy-2-methyl-2-(E)-butenyl 4-diphosphate reductase (dmpp) | 1-hydroxy-2-methyl-2-(E)-butenyl 4-diphosphate + H+ + NADH => Dimethylallyl diphosphate + H2O + NAD+ | cytosol | 1.17.1.2 | ERR1022416.contigs.RAST.CDS.1789 | -
DMPPS2r: 4-hydroxy-3-methylbut-2-enyl diphosphate reductase (NADP), reversible | 1-hydroxy-2-methyl-2-(E)-butenyl 4-diphosphate + H+ + NADPH <=> Dimethylallyl diphosphate + H2O + NADP+ | cytosol | 1.17.1.2 | ERR1022416.contigs.RAST.CDS.1789 | -
IPDPS: 1-hydroxy-2-methyl-2-(E)-butenyl 4-diphosphate reductase (ipdp) | 1-hydroxy-2-methyl-2-(E)-butenyl 4-diphosphate + H+ + NADH => H2O + Isopentenyl diphosphate + NAD+ | cytosol | 1.17.1.2 | ERR1022416.contigs.RAST.CDS.1789 | -
HETT: all-trans-Heptaprenyltransferase | all-trans-Heptaprenyl diphosphate + Isopentenyl diphosphate => all-trans-Octaprenyl diphosphate + Diphosphate | cytosol | 2.5.1.90 | - | -
HEXTT: trans-hexaprenyltranstransferase | all-trans-Hexaprenyl diphosphate + Isopentenyl diphosphate => all-trans-Heptaprenyl diphosphate + Diphosphate | cytosol | 2.5.1.30 | - | -
IPFPHS: Hexaprenyl-pyrophosphate-synthase | Farnesyl diphosphate + 3 Isopentenyl diphosphate => all-trans-Hexaprenyl diphosphate + 3 Diphosphate | cytosol | 2.5.1.83 | - | -
IPDPS2: isopentenyl-diphosphateNAD(P)+ oxidoreductase | 1-hydroxy-2-methyl-2-(E)-butenyl 4-diphosphate + H+ + NADPH => H2O + Isopentenyl diphosphate + NADP+ | cytosol | 1.17.1.2 | ERR1022416.contigs.RAST.CDS.1789 | -